GDP-L-fucose biosynthesis via de novo pathway in Chlorogloeopsis fritschii PCC 6912

Class: Nucleotide-sugar biosynthesis. Proteins placed by automatic annotation (unreviewed entries).

Sub-pathway: GDP-L-fucose from GDP-alpha-D-mannose
Step 2 of 2: GDP-L-fucose synthase (EC 1.1.1.271). Genes: fcl (PCC6912_52180, A0A433N0J7)
  GDP-beta-L-fucose + NADP(+) = GDP-4-dehydro-alpha-D-rhamnose + NADPH + H(+) [RHEA:18885]
